# Nutrient uptake > sulfur assimilation > sulfite detoxification

Organism: Olea europaea
Source: MapMan bin assignment (PLAZA 5.0)

Nutrient uptake > sulfur assimilation > sulfite detoxification > sulfite oxidase (2):
- Oeu035221.1
- Oeu013941.2

Identifier: 25.2.2
Parent bin: Nutrient uptake > sulfur assimilation
Child terms with annotated genes: Nutrient uptake > sulfur assimilation > sulfite detoxification > sulfite oxidase (2)
